MapMan bin: Redox homeostasis > glutathione-based redox regulation > glutathione degradation > oxoprolinase
Species: Glycine max
Database: MapMan bin assignment (PLAZA 5.0)
Identifier: 10.3.2.2
Parent bin: Redox homeostasis > glutathione-based redox regulation > glutathione degradation

Genes assigned to this bin (1):
- LOC100817414 (5-oxoprolinase)
